Ligand: NPY
Organism: Callithrix jacchus

Receptors in cell-cell communication lists:
GPR83: listed by ConnectomeDB2025; inferred from the human pair; PMID 17240481
NPFFR2: listed by ConnectomeDB2025; inferred from the human pair; PMID 11325787
NPY1R: listed by ConnectomeDB2025; inferred from the human pair; PMID 15966750, 35165283
NPY2R: listed by ConnectomeDB2025; inferred from the human pair; PMID 15966750, 7559383, 7592910, 8632753
NPY5R: listed by ConnectomeDB2025; inferred from the human pair; PMID 15966750, 8824284
PRLHR: listed by ConnectomeDB2025; inferred from the human pair; PMID 15885496